Pathway: Pertussis - Rhinopithecus bieti (black snub-nosed monkey)
KEGG pathway rbb05133
Organism: Rhinopithecus bieti (black snub-nosed monkey) (Eukaryotes > Animals > Mammals > Primates)
Derived from the reference map by orthology, which does not show that the pathway is active here.
Class: Human Diseases > Infectious disease: bacterial

Pertussis, also known as whooping cough, is an acute respiratory infectious disease caused by a bacteria called Bordetella Pertussis. The characteristic symptoms are paroxysmal cough, inspiratory wheezing and post-tussive vomiting. Following the inhalation of respiratory secretions from an infected individual, bacteria enter the upper respiratory tract and adhere to epithelial cells. Several adhesion factors have been implicated: the filamentous hemagglutinin (FHA), fimbriae, and pertactin (Prn). Pertussis toxin (Ptx) and adenylate cyclase toxin (ACT) have been identified so far as major protein toxins of B. pertussis. PTX is a hexameric AB5-type exotoxin. Catalytic A subunit catalyzes the ADP-ribosylation of the Gi subunits of the heterotrimeric G protein, then inhibits multiple downstream pathways. ACT is able to penetrate the cytoplasmic membrane of host cells and becomes activated through the cleavage and the binding of calmodulin (CaM). Activated ACT converts ATP to cyclic AMP and subverts cellular signaling pathways.

[Interactions and regulation (reference wiring, genes placed by orthology)]
- ATP is linked to RHOA (relation type not given).
- RHOA indirectly activates CFL1/CFL2/108532943 [CFL].
- Potassium cation is linked to the complex of CASP1/108513176 [CASP1]/108513177 [CASP1] + NLRP3 + PYCARD (relation type not given).
- The complex of CASP1/108513176 [CASP1]/108513177 [CASP1] + NLRP3 + PYCARD activates IL1B.
- 3',5'-Cyclic AMP is linked to MAPK14 group (MAPK14, MAPK13, MAPK12, MAPK11) and MAPK3/MAPK1 (relation type not given).
- MAPK14 group activates FOS/JUN by phosphorylation.
- MAPK3/MAPK1 activates FOS/JUN by phosphorylation.
- SERPING1 inhibits the complex of C1R + 108542015 [C1S] + C1QA/C1QB/C1QC.
- The complex of C1R + 108542015 [C1S] + C1QA/C1QB/C1QC activates C2.
- C2 indirectly activates C3 and C5.
- IRF1 induces expression of IL12A/IL12B.
- IRF8 induces expression of IL12A/IL12B.
- TLR4 activates the complex of MYD88 + TIRAP and TICAM2.
- TLR4 indirectly activates MAPK3/MAPK1 and GNAI3/GNAI2/GNAI1 by phosphorylation.
- TICAM2 activates TICAM1.
- TICAM1 indirectly activates IRF3.
- GNAI3/GNAI2/GNAI1 indirectly activates MAPK14 group, MAPK9/MAPK10/MAPK8 and MAPK3/MAPK1 by phosphorylation.
- MAPK9/MAPK10/MAPK8 activates FOS/JUN by phosphorylation.
- MYD88 activates the complex of IRAK1 + IRAK4.
- The complex of IRAK1 + IRAK4 activates TRAF6.
- TRAF6 indirectly activates MAPK14 group and MAPK9/MAPK10/MAPK8 by phosphorylation.
- TRAF6 indirectly activates NFKB1/RELA.
- NOD1 indirectly activates IL1A/IL1B.
- IL1A/IL1B indirectly activates NOS2.

[Genes]
- C1R (108542014): LOW QUALITY PROTEIN: complement C1r subcomponent [K01330; EC 3.4.21.41]
- 108542015: LOW QUALITY PROTEIN: complement C1s subcomponent-like [K01331; EC 3.4.21.42]
- C2 (108520263): complement C2 isoform X1 [K01332; EC 3.4.21.43]
- 108513176: caspase-1-like [K01370; EC 3.4.22.36]
- 108513177: caspase-1-like [K01370; EC 3.4.22.36]
- CASP1 (108513179): caspase-1 [K01370; EC 3.4.22.36]
- CALM2 (108512653): calmodulin [K02183]
- CALML4 (108514692): LOW QUALITY PROTEIN: calmodulin-like protein 4 [K02183]
- CALML3 (108529886): calmodulin-like protein 3 [K02183]
- CALML5 (108529898): calmodulin-like protein 5 [K02183]
- CALM3 (108531068): calmodulin isoform X1 [K02183]
- 108533995: calmodulin [K02183]
- CALM1 (108535906): calmodulin [K02183]
- CALML6 (108536001): calmodulin-like protein 6 isoform X1 [K02183]
- 108512689: LOW QUALITY PROTEIN: caspase-3-like [K02187; EC 3.4.22.56]
- NFKB1 (108532817): nuclear factor NF-kappa-B p105 subunit isoform X1 [K02580]
- TNF (108520255): tumor necrosis factor isoform X1 [K03156]
- TRAF6 (108535559): TNF receptor-associated factor 6 isoform X1 [K03175; EC 2.3.2.27]
- C1QA (108538441): complement C1q subcomponent subunit A [K03986]
- C1QB (108538439): complement C1q subcomponent subunit B [K03987]
- C1QC (108538440): complement C1q subcomponent subunit C [K03988]
- C3 (108534593): complement C3 [K03990]
- C5 (108537092): complement C5 [K03994]
- SERPING1 (108514853): plasma protease C1 inhibitor [K04001]
- 108535128: complement component 4 binding protein alpha [K04002]
- C4BPA (108535130): C4b-binding protein alpha chain isoform X1 [K04002]
- C4BPB (108535131): C4b-binding protein beta chain isoform X1 [K04003]
- MAPK3 (108523695): mitogen-activated protein kinase 3 isoform X1 [K04371; EC 2.7.11.24]
- MAPK1 (108536070): mitogen-activated protein kinase 1 [K04371; EC 2.7.11.24]
- FOS (108534930): proto-oncogene c-Fos [K04379]
- IL1A (108541808): interleukin-1 alpha [K04383]
- CD14 (108530826): monocyte differentiation antigen CD14 [K04391]
- CASP7 (108542466): caspase-7 [K04397; EC 3.4.22.60]
- MAPK9 (108517508): mitogen-activated protein kinase 9 isoform X1 [K04440; EC 2.7.11.24]
- MAPK10 (108521141): mitogen-activated protein kinase 10 isoform X1 [K04440; EC 2.7.11.24]
- MAPK8 (108537794): mitogen-activated protein kinase 8 [K04440; EC 2.7.11.24]
- MAPK14 (108528326): mitogen-activated protein kinase 14 isoform X1 [K04441; EC 2.7.11.24]
- MAPK13 (108528327): mitogen-activated protein kinase 13 [K04441; EC 2.7.11.24]
- MAPK12 (108539403): mitogen-activated protein kinase 12 isoform X1 [K04441; EC 2.7.11.24]
- MAPK11 (108539422): mitogen-activated protein kinase 11 [K04441; EC 2.7.11.24]
- JUN (108532921): transcription factor AP-1 [K04448]
- RHOA (108526989): transforming protein RhoA [K04513]
- IL1B (108541809): interleukin-1 beta [K04519]
- GNAI3 (108519632): guanine nucleotide-binding protein G(k) subunit alpha [K04630]
- GNAI2 (108526962): guanine nucleotide-binding protein G(i) subunit alpha-2 isoform X1 [K04630]
- GNAI1 (108534866): LOW QUALITY PROTEIN: guanine nucleotide-binding protein G(i) subunit alpha-1 [K04630]
- MYD88 (108512239): myeloid differentiation primary response protein MyD88 isoform X1 [K04729]
- IRAK1 (108535063): LOW QUALITY PROTEIN: interleukin-1 receptor-associated kinase 1 [K04730; EC 2.7.11.1]
- IRAK4 (108539989): interleukin-1 receptor-associated kinase 4 [K04733; EC 2.7.11.1]
- RELA (108543519): transcription factor p65 [K04735]
- LY96 (108515052): lymphocyte antigen 96 isoform X1 [K05400]
- TIRAP (108542317): toll/interleukin-1 receptor domain-containing adapter protein isoform X1 [K05403]
- IL6 (108529326): interleukin-6 isoform X1 [K05405]
- IL12A (108514790): interleukin-12 subunit alpha isoform X1 [K05406]
- TICAM2 (108540015): TIR domain-containing adapter molecule 2 [K05409]
- IRF3 (108535826): interferon regulatory factor 3 [K05411]
- IL12B (108537933): interleukin-12 subunit beta [K05425]
- IL23A (108516020): interleukin-23 subunit alpha [K05426]
- IL10 (108535116): interleukin-10 [K05443]
- 108515811: C-X-C motif chemokine 5/6 [K05506]
- 108523512: C-X-C motif chemokine 5/6 [K05506]
- 108524192: C-X-C motif chemokine 5/6 [K05506]
- 108539231: C-X-C motif chemokine 5/6 [K05506]
- 108539232: C-X-C motif chemokine 5/6 [K05506]
- 108539233: C-X-C motif chemokine 5/6 [K05506]
- ITGB1 (108529400): integrin beta-1 [K05719]
- CFL1 (108518638): cofilin-1 isoform X1 [K05765]
- 108532943: LOW QUALITY PROTEIN: cofilin-1-like [K05765]
- CFL2 (108538680): cofilin-2 isoform X1 [K05765]
- TICAM1 (108512106): LOW QUALITY PROTEIN: TIR domain-containing adapter molecule 1 [K05842]
- ITGAM (108528119): integrin alpha-M isoform X1 [K06461]
- ITGB2 (108539787): LOW QUALITY PROTEIN: integrin beta-2 [K06464]
- ITGA5 (108514611): integrin alpha-5 [K06484]
- NOD1 (108533531): nucleotide-binding oligomerization domain-containing protein 1 isoform X1 [K08727]
- IRF1 (108529589): interferon regulatory factor 1 [K09444]
- CXCL8 (108523449): interleukin-8 [K10030]
- IRF8 (108520998): interferon regulatory factor 8 [K10155]
- TLR4 (108530054): toll-like receptor 4 isoform X1 [K10160]
- PYCARD (108528384): apoptosis-associated speck-like protein containing a CARD [K12799]
- NLRP3 (108544055): NACHT, LRR and PYD domains-containing protein 3 [K12800]
- NOS2 (108539959): nitric oxide synthase, inducible [K13241; EC 1.14.13.39]
